Lanosterol biosynthesis in Torulaspora delbrueckii

Class: Terpene metabolism. Proteins placed by automatic annotation (unreviewed entries).

Sub-pathway: lanosterol from farnesyl diphosphate
Step 2 of 3: squalene monooxygenase (EC 1.14.14.17). Genes: TDEL0E04440 (TDEL_0E04440, G8ZVP3)
  squalene + reduced [NADPH--hemoprotein reductase] + O2 = (S)-2,3-epoxysqualene + oxidized [NADPH--hemoprotein reductase] + H2O + H(+) [RHEA:25282]
